Riboflavin metabolism - Vogesella sp. XCS3
KEGG pathway vox00740
Organism: Vogesella sp. XCS3 (Prokaryotes > Bacteria > Betaproteobacteria > Vogesella)
Projected from a reference pathway through KEGG orthologs, so not all of it need apply to this organism.
Only part of this genome's gene assignments is listed here.
Class: Metabolism > Metabolism of cofactors and vitamins

Reactions:
- GTP => 2,5-Diamino-6-(5-phospho-D-ribosylamino)pyrimidin-4(3H)-one. GTP + 4 H2O <=> Formate + 2,5-Diamino-6-(5-phospho-D-ribosylamino)pyrimidin-4(3H)-one + 2 Orthophosphate (R00425, EC 3.5.4.25). Catalysed by GTP cyclohydrolase II: ribA (LCH97_06235); 3,4-dihydroxy 2-butanone 4-phosphate synthase / GTP cyclohydrolase II: ribB (LCH97_05495).
- 2,5-Diamino-6-(5-phospho-D-ribosylamino)pyrimidin-4(3H)-one => 5-Amino-6-(5'-phosphoribosylamino)uracil. 2,5-Diamino-6-(5-phospho-D-ribosylamino)pyrimidin-4(3H)-one + H2O <=> 5-Amino-6-(5'-phosphoribosylamino)uracil + Ammonia (R03459, EC 3.5.4.26). Catalysed by diaminohydroxyphosphoribosylaminopyrimidine deaminase / 5-amino-6-(5-phosphoribosylamino)uracil reductase: ribD (LCH97_00150).
- 5-Amino-6-(5'-phosphoribosylamino)uracil => 5-Amino-6-(5'-phospho-D-ribitylamino)uracil. 5-Amino-6-(5'-phospho-D-ribitylamino)uracil + NADP+ <=> 5-Amino-6-(5'-phosphoribosylamino)uracil + NADPH + H+ (R03458, EC 1.1.1.193). Catalysed by diaminohydroxyphosphoribosylaminopyrimidine deaminase / 5-amino-6-(5-phosphoribosylamino)uracil reductase: ribD.
- D-Ribulose 5-phosphate => L-3,4-Dihydroxybutan-2-one 4-phosphate. D-Ribulose 5-phosphate <=> L-3,4-Dihydroxybutan-2-one 4-phosphate + Formate (R07281, EC 4.1.99.12). Catalysed by 3,4-dihydroxy 2-butanone 4-phosphate synthase / GTP cyclohydrolase II: ribB.
- 5-Amino-6-(1-D-ribitylamino)uracil + L-3,4-Dihydroxybutan-2-one 4-phosphate => 6,7-Dimethyl-8-(D-ribityl)lumazine. 5-Amino-6-(1-D-ribitylamino)uracil + L-3,4-Dihydroxybutan-2-one 4-phosphate <=> 6,7-Dimethyl-8-(D-ribityl)lumazine + 2 H2O + Orthophosphate (R04457, EC 2.5.1.78). Catalysed by 6,7-dimethyl-8-ribityllumazine synthase: ribH (LCH97_05490).
- Dimethylallyl diphosphate => Dimethylallyl phosphate. Dimethylallyl diphosphate + H2O <=> Dimethylallyl phosphate + Orthophosphate (R12896, EC 3.6.1.-). Catalysed by ADP-ribose diphosphatase: LCH97_00990.
